Enterobactin biosynthesis in Xenorhabdus ishibashii

Class: Siderophore biosynthesis. Proteins placed by automatic annotation (unreviewed entries).

Member. Genes: Xish_00804 (A0A2D0KEC2)
  apo-[aryl-carrier protein] + CoA = holo-[aryl-carrier protein] + adenosine 3',5'-bisphosphate + H(+) [RHEA:48404]
  apo-[peptidyl-carrier protein] + CoA = holo-[peptidyl-carrier protein] + adenosine 3',5'-bisphosphate + H(+) [RHEA:46228]
